Organism: Novosphingobium pentaromativorans US6-1. Proteins placed by automatic annotation (unreviewed entries).

Sub-pathway: (S)-tetrahydrodipicolinate from L-aspartate
Step 1 of 4: aspartate kinase (EC 2.7.2.4). Genes: NSU_1305 (G6EAY1)
  L-aspartate + ATP = 4-phospho-L-aspartate + ADP [RHEA:23776]
Step 2 of 4: aspartate-semialdehyde dehydrogenase (EC 1.2.1.11). Genes: asd (NSU_0248, G6E7B3)
  L-aspartate 4-semialdehyde + phosphate + NADP(+) = 4-phospho-L-aspartate + NADPH + H(+) [RHEA:24284]
Step 3 of 4: 4-hydroxy-tetrahydrodipicolinate synthase (EC 4.3.3.7). Genes: dapA (NSU_3836, G6EHL5)
  L-aspartate 4-semialdehyde + pyruvate = (2S,4S)-4-hydroxy-2,3,4,5-tetrahydrodipicolinate + H2O + H(+) [RHEA:34171]
Step 4 of 4: 4-hydroxy-tetrahydrodipicolinate reductase (EC 1.17.1.8). Genes: dapB (NSU_1338, G6EAE0)
  (S)-2,3,4,5-tetrahydrodipicolinate + NAD(+) + H2O = (2S,4S)-4-hydroxy-2,3,4,5-tetrahydrodipicolinate + NADH + H(+) [RHEA:35323]
  (S)-2,3,4,5-tetrahydrodipicolinate + NADP(+) + H2O = (2S,4S)-4-hydroxy-2,3,4,5-tetrahydrodipicolinate + NADPH + H(+) [RHEA:35331]

Sub-pathway: LL-2,6-diaminopimelate from (S)-tetrahydrodipicolinate (succinylase route)
Step 1 of 3: 2,3,4,5-tetrahydropyridine-2,6-dicarboxylate N-succinyltransferase (EC 2.3.1.117). Genes: dapD (NSU_1035, G6E9L4)
  (S)-2,3,4,5-tetrahydrodipicolinate + succinyl-CoA + H2O = (S)-2-succinylamino-6-oxoheptanedioate + CoA [RHEA:17325]
Step 3 of 3: succinyl-diaminopimelate desuccinylase (EC 3.5.1.18). Genes: dapE (NSU_1342, G6EAE4)
  N-succinyl-(2S,6S)-2,6-diaminopimelate + H2O = (2S,6S)-2,6-diaminopimelate + succinate [RHEA:22608]

Sub-pathway: DL-2,6-diaminopimelate from LL-2,6-diaminopimelate
Step 1 of 1: diaminopimelate epimerase (EC 5.1.1.7). Genes: dapF (NSU_2915, G6EEZ4)
  (2S,6S)-2,6-diaminopimelate = meso-2,6-diaminopimelate [RHEA:15393]

Sub-pathway: L-lysine from DL-2,6-diaminopimelate
Step 1 of 1: diaminopimelate decarboxylase (EC 4.1.1.20). Genes: lysA (NSU_2114, G6ECP3)
  meso-2,6-diaminopimelate + H(+) = L-lysine + CO2 [RHEA:15101]

Pathway: L-lysine biosynthesis via DAP pathway (amino-acid biosynthesis) in Novosphingobium pentaromativorans US6-1.
